# Protein homeostasis > proteolysis > serine-type peptidase activities > S8-class protease (subtilisin) families

Organism: Cucumis sativus L.
Source: MapMan bin assignment (PLAZA 5.0)

Protein homeostasis > proteolysis > serine-type peptidase activities > S8-class protease (subtilisin) families > protease (SBT1) (11):
CsaV3_2G026160 CsaV3_1G041110 CsaV3_5G013690 CsaV3_3G028410 CsaV3_5G013680 CsaV3_7G034370 CsaV3_2G015990 CsaV3_6G043840 CsaV3_3G016510 CsaV3_7G034030 CsaV3_2G026250

Protein homeostasis > proteolysis > serine-type peptidase activities > S8-class protease (subtilisin) families > protease (SBT2) (3):
CsaV3_1G046090 CsaV3_2G008690 CsaV3_6G052690

Protein homeostasis > proteolysis > serine-type peptidase activities > S8-class protease (subtilisin) families > protease (SBT3) (2):
- CsaV3_1G014620
- CsaV3_4G005900

Protein homeostasis > proteolysis > serine-type peptidase activities > S8-class protease (subtilisin) families > protease (SBT4) (8):
- CsaV3_5G008510
- CsaV3_5G013840
- CsaV3_5G013700
- CsaV3_5G035300
- CsaV3_5G008520
- CsaV3_5G008500
- CsaV3_5G001140
- CsaV3_5G008530

Protein homeostasis > proteolysis > serine-type peptidase activities > S8-class protease (subtilisin) families > protease (SBT5) (9):
CsaV3_1G015340, CsaV3_1G015350, CsaV3_3G003900, CsaV3_3G003920, CsaV3_3G003960, CsaV3_3G046020, CsaV3_6G035840, CsaV3_6G051240, CsaV3_7G002320

Protein homeostasis > proteolysis > serine-type peptidase activities > S8-class protease (subtilisin) families > protease (SBT6.1) (1):
CsaV3_1G024300

Protein homeostasis > proteolysis > serine-type peptidase activities > S8-class protease (subtilisin) families > protease (SBT6.2) (1):
- CsaV3_5G004660

Identifier: 19.4.2.1
Parent bin: Protein homeostasis > proteolysis > serine-type peptidase activities
Child terms with annotated genes: Protein homeostasis > proteolysis > serine-type peptidase activities > S8-class protease (subtilisin) families > protease (SBT1) (11); Protein homeostasis > proteolysis > serine-type peptidase activities > S8-class protease (subtilisin) families > protease (SBT2) (3); Protein homeostasis > proteolysis > serine-type peptidase activities > S8-class protease (subtilisin) families > protease (SBT3) (2); Protein homeostasis > proteolysis > serine-type peptidase activities > S8-class protease (subtilisin) families > protease (SBT4) (8); Protein homeostasis > proteolysis > serine-type peptidase activities > S8-class protease (subtilisin) families > protease (SBT5) (9); Protein homeostasis > proteolysis > serine-type peptidase activities > S8-class protease (subtilisin) families > protease (SBT6.1) (1); Protein homeostasis > proteolysis > serine-type peptidase activities > S8-class protease (subtilisin) families > protease (SBT6.2) (1)
